MapMan bin: Phytohormone action > salicylic acid > conjugation and degradation
Species: Zostera marina
Database: MapMan bin assignment (PLAZA 5.0)
Identifier: 11.8.3
Parent bin: Phytohormone action > salicylic acid
Child terms with annotated genes: Phytohormone action > salicylic acid > conjugation and degradation > salicylic acid 3-hydroxylase (DLO) (2)

Phytohormone action > salicylic acid > conjugation and degradation > salicylic acid 3-hydroxylase (DLO) (2):
Zosma03g20870, Zosma05g33620
